Glycolysis / Gluconeogenesis - Mycoplasmopsis pulmonis
KEGG pathway mpu00010
Organism: Mycoplasmopsis pulmonis (Prokaryotes > Bacteria > Mycoplasmatota > Mycoplasmopsis)
Projected from a reference pathway through KEGG orthologs, so not all of it need apply to this organism.
Class: Metabolism > Carbohydrate metabolism

Glycolysis (Embden-Meyerhof pathway), glucose => pyruvate (module M00001, complete in this genome)
Step 1: alpha-D-Glucose => alpha-D-Glucose 6-phosphate. ATP + alpha-D-Glucose <=> ADP + alpha-D-Glucose 6-phosphate (R01786, EC 2.7.1.2). Catalysed by glucokinase: MYPU_2280.
Step 2: alpha-D-Glucose 6-phosphate <=> D-Fructose 6-phosphate (R13199, EC 5.3.1.9). Catalysed by glucose-6-phosphate isomerase: MYPU_1310.
Step 3: D-Fructose 6-phosphate => D-Fructose 1,6-bisphosphate. ATP + D-Fructose 6-phosphate <=> ADP + D-Fructose 1,6-bisphosphate (R00756, EC 2.7.1.11). Catalysed by 6-phosphofructokinase 1: MYPU_6010.
Step 4: D-Fructose 1,6-bisphosphate <=> Glycerone phosphate + D-Glyceraldehyde 3-phosphate (R01068, EC 4.1.2.13). Catalysed by fructose-bisphosphate aldolase, class II: MYPU_1100, MYPU_3600.
Step 5: Glycerone phosphate <=> D-Glyceraldehyde 3-phosphate. D-Glyceraldehyde 3-phosphate <=> Glycerone phosphate (R01015, EC 5.3.1.1). Catalysed by triosephosphate isomerase (TIM): MYPU_4580.
Step 6: D-Glyceraldehyde 3-phosphate <=> 3-Phospho-D-glyceroyl phosphate. D-Glyceraldehyde 3-phosphate + Orthophosphate + NAD+ <=> 3-Phospho-D-glyceroyl phosphate + NADH + H+ (R01061, EC 1.2.1.12). Catalysed by glyceraldehyde 3-phosphate dehydrogenase (phosphorylating): MYPU_0460.
Step 7: 3-Phospho-D-glyceroyl phosphate <=> 3-Phospho-D-glycerate. ATP + 3-Phospho-D-glycerate <=> ADP + 3-Phospho-D-glyceroyl phosphate (R01512, EC 2.7.2.3). Catalysed by phosphoglycerate kinase: MYPU_2460.
Step 8: 3-Phospho-D-glycerate <=> 2-Phospho-D-glycerate. 2-Phospho-D-glycerate <=> 3-Phospho-D-glycerate (R01518, EC 5.4.2.12). Catalysed by 2,3-bisphosphoglycerate-independent phosphoglycerate mutase: MYPU_4590.
Step 9: 2-Phospho-D-glycerate <=> Phosphoenolpyruvate. 2-Phospho-D-glycerate <=> Phosphoenolpyruvate + H2O (R00658, EC 4.2.1.11). Catalysed by enolase 1/2/3: MYPU_5180.
Step 10: Phosphoenolpyruvate => Pyruvate. ATP + Pyruvate <=> ADP + Phosphoenolpyruvate (R00200, EC 2.7.1.40). Catalysed by pyruvate kinase: MYPU_2400.

Pyruvate oxidation, pyruvate => acetyl-CoA (module M00307, complete in this genome)
Step 1: Pyruvate + Thiamin diphosphate => 2-(alpha-Hydroxyethyl)thiamine diphosphate. Pyruvate + Thiamin diphosphate <=> 2-(alpha-Hydroxyethyl)thiamine diphosphate + CO2 (R00014, EC 1.2.4.1). Catalysed by pyruvate dehydrogenase E1 component subunit alpha: MYPU_7640; pyruvate dehydrogenase E1 component subunit beta: MYPU_7630.
Step 2: 2-(alpha-Hydroxyethyl)thiamine diphosphate + Enzyme N6-(lipoyl)lysine <=> [Dihydrolipoyllysine-residue acetyltransferase] S-acetyldihydrolipoyllysine + Thiamin diphosphate (R03270, EC 1.2.4.1). Catalysed by pyruvate dehydrogenase E1 component subunit alpha: MYPU_7640; pyruvate dehydrogenase E1 component subunit beta: MYPU_7630.
Step 3: [Dihydrolipoyllysine-residue acetyltransferase] S-acetyldihydrolipoyllysine <=> Acetyl-CoA + Enzyme N6-(dihydrolipoyl)lysine. Acetyl-CoA + Enzyme N6-(dihydrolipoyl)lysine <=> CoA + [Dihydrolipoyllysine-residue acetyltransferase] S-acetyldihydrolipoyllysine (R02569, EC 2.3.1.12). Catalysed by pyruvate dehydrogenase E2 component (dihydrolipoyllysine-residue acetyltransferase): MYPU_7620.
Alternative to steps 1-3: Pyruvate => Acetyl-CoA. Pyruvate + CoA + NAD+ <=> Acetyl-CoA + CO2 + NADH + H+ (R00209, EC 1.2.1.104). Catalysed by pyruvate dehydrogenase E1 component subunit alpha: MYPU_7640; pyruvate dehydrogenase E1 component subunit beta: MYPU_7630; dihydrolipoyl dehydrogenase: MYPU_0210, MYPU_7610; pyruvate dehydrogenase E2 component (dihydrolipoyllysine-residue acetyltransferase): MYPU_7620.
Step 4: Enzyme N6-(dihydrolipoyl)lysine <=> Enzyme N6-(lipoyl)lysine. Enzyme N6-(dihydrolipoyl)lysine + NAD+ <=> Enzyme N6-(lipoyl)lysine + NADH + H+ (R07618, EC 1.8.1.4). Catalysed by dihydrolipoyl dehydrogenase: MYPU_0210, MYPU_7610.

Further reactions
beta-D-Glucose => beta-D-Glucose 6-phosphate. ATP + beta-D-Glucose <=> ADP + beta-D-Glucose 6-phosphate (R01600, EC 2.7.1.2). Catalysed by glucokinase: MYPU_2280.
alpha-D-Glucose 6-phosphate <=> beta-D-Glucose 6-phosphate (R02739, EC 5.3.1.9). Catalysed by glucose-6-phosphate isomerase: MYPU_1310.
alpha-D-Glucose 6-phosphate <=> beta-D-Fructose 6-phosphate (R02740, EC 5.3.1.9). Catalysed by glucose-6-phosphate isomerase: MYPU_1310.
(S)-Lactate <=> Pyruvate. (S)-Lactate + NAD+ <=> Pyruvate + NADH + H+ (R00703, EC 1.1.1.27). Catalysed by L-lactate dehydrogenase: MYPU_7590.
D-Glucose => alpha-D-Glucose 6-phosphate. Protein N(pi)-phospho-L-histidine + D-Glucose <=> Protein histidine + alpha-D-Glucose 6-phosphate (R02738, EC 2.7.1.199). Catalysed by glucose PTS system EIICB or EIICBA component: MYPU_3640; glucose PTS system EIICBA or EIICB component: MYPU_0170.

Modules complete in this genome
Glycolysis, core module involving three-carbon compounds (M00002)
Glycolysis (Embden-Meyerhof pathway), glucose => pyruvate (M00001)
Pyruvate oxidation, pyruvate => acetyl-CoA (M00307)
